Organism: Triticum dicoccoides

Inferred computationally, by protein orthology, from the curated rice pathway; names of forms and residue numbers follow that pathway's proteins.

Steps in order:

Reaction 1: Conversion of G6P to F6P
Outputs: Fru(6)P
Compartment: cytosol
Catalyst: glucose 6-phosphate isomerases, glucose-6-phosphate isomerase activity (EC 5.3.1.9)
Where:
  Fru(6)P = beta-D-fructofuranose 6-phosphate(2-)
  glucose 6-phosphate isomerases = any of Homologues of glucose-6-phosphate isomerase A, Homologues of glucose-6-phosphate isomerase
  Homologues of glucose-6-phosphate isomerase A = any of LOC119360541, LOC119317946
  Homologues of glucose-6-phosphate isomerase = any of TRIDC5AG038670, TRIDC5BG040780
Followed by: step 2
Leads on, in another pathway, to: mannose-6-phosphate->fructose-6-phosphate

Reaction 2: Conversion of F6P to M6P
Fru(6)P => Man6P
Compartment: cytosol
Catalyst: mannose-6-phosphate isomerase, mannose-6-phosphate isomerase activity (EC 5.3.1.8)
Where:
  Man6P = D-mannopyranose 6-phosphate(2-)
  mannose-6-phosphate isomerase = any of Homologues of mannose-6-phosphate isomerase, TRIDC4BG023310
  Homologues of mannose-6-phosphate isomerase = any of TRIDC3BG005350, TRIDC3AG005080
Follows, from another pathway: Mannokinase
Followed by: step 3

Reaction 3: Conversion of M6P to M1P
Man6P => alpha-D-mannose 1-phosphate
Compartment: cytosol
Catalyst: Homologues of phosphomannomutase, phosphomannomutase activity (EC 5.4.2.8)
Where:
  Homologues of phosphomannomutase = any of TRIDC4AG008920, TRIDC2AG078810, TRIDC7AG010270, LOC119291144, TRIDC4AG058390, TRIDC2BG086970
Follows, from another pathway: Mannokinase
Followed by: step 4

Reaction 4: Conversion of M1P to GDP-mannose
alpha-D-mannose 1-phosphate + GTP => GDP-Man + PPi
Compartment: cytosol
Catalyst: mannose-1-phosphate guanylyltransferase, mannose-1-phosphate guanylyltransferase (GTP) activity (EC 2.7.7.13)
Where:
  GDP-Man = GDP-alpha-D-mannose(2-)
  mannose-1-phosphate guanylyltransferase = any of Homologues of mannose-1-phosphate guanyltransferase, LOC119290858
  Homologues of mannose-1-phosphate guanyltransferase = any of LOC119269578, LOC119277587
Followed by: step 5

Reaction 5: Conversion of GDP-mannose to GDP-galactose
GDP-Man => GDP-L-galactose
Compartment: cytosol
Catalyst: TRIDC1AG059280, GDP-mannose 3,5-epimerase activity (EC 5.1.3.18)

Reaction 6: Conversion of G1P to L-Gal
alpha-L-galactose-1-phosphate [cytosol] + H2O => L-galactose [cytosol] + Pi [cytosol]
Catalyst: Homologues of IMP-1 [cytosol], L-galactose-1-phosphate phosphatase activity
Where:
  alpha-L-galactose-1-phosphate = beta-L-galactose 1-phosphate
  L-galactose = alpha-L-galactose
  Homologues of IMP-1 = any of LOC119295985, LOC119285949
Followed by: step 7

Reaction 7: Conversion of L-Gal to L-galactono-1,4-lactone
NAD+ + L-galactose => NADH + H+ + L-galactono-1,4-lactone
Compartment: cytosol
Catalyst: Homologues of L-galactose dehydrogenase, L-galactose dehydrogenase activity (EC 1.1.1.316)
Where:
  Homologues of L-galactose dehydrogenase = any of TRIDC5AG008650, TRIDC5BG009950
Followed by: step 8

Reaction 8: Formation of ascorbate from L-galactono-1,4-lactone
2 ferricytochrome c [mitochondrial inner membrane] + L-galactono-1,4-lactone [cytosol] => 2 ferrocytochrome c [mitochondrial inner membrane] + 3 H+ [mitochondrial intermembrane space] + AscH- [cytosol]
Catalyst: Homologues of FAD-binding and arabino-lactone oxidase domains containing protein [mitochondrial inner membrane], galactonolactone dehydrogenase activity (EC 1.3.2.3)
Where:
  AscH- = L-ascorbate
  Homologues of FAD-binding and arabino-lactone oxidase domains containing protein = any of TRIDC5AG022380, LOC119308312

Genes (23): LOC119269578, LOC119277587, LOC119285949, LOC119290858, LOC119291144, LOC119295985, LOC119308312, LOC119317946, LOC119360541, TRIDC1AG059280, TRIDC2AG078810, TRIDC2BG086970, TRIDC3AG005080, TRIDC3BG005350, TRIDC4AG008920, TRIDC4AG058390, TRIDC4BG023310, TRIDC5AG008650, TRIDC5AG022380, TRIDC5AG038670, TRIDC5BG009950, TRIDC5BG040780, TRIDC7AG010270

Pathway: Ascorbate biosynthesis
Plant Reactome R-TDI-1119410; GO: L-ascorbic acid biosynthetic process (GO:0019853)

Parent pathway: Cofactor biosyntheses